Organism: Trochodendron aralioides
Source: MapMan bin assignment (PLAZA 5.0)

Genes assigned to this bin (1):
- TAR633G2593

MapMan bin: Secondary metabolism > terpenoids > methylerythritol phosphate (MEP) pathway > 4-diphosphocytidyl-2-C-methyl-D-erythritol kinase
Identifier: 9.1.2.5
Parent bin: Secondary metabolism > terpenoids > methylerythritol phosphate (MEP) pathway
